Organism: Desulforamulus ruminis DSM 2154, genome GCF_000215085.1 (Clostridia); 8 of 11 orthologous groups of one pathway present.

- ThiC, 4-amino-2-methyl-5-hydroxymethylpyrimidine (HMP) synthase ThiC (COG0422; EC 4.1.99.17): DESRU_RS00700 (WP_013840215.1, 432 aa)
  5-amino-1-(5-phospho-beta-D-ribosyl)imidazole + S-adenosyl-L-methionine = 4-amino-2-methyl-5-(phosphooxymethyl)pyrimidine + CO + 5'-deoxyadenosine + formate + L-methionine + 3 H(+)
- ThiD, Hydroxymethylpyrimidine/phosphomethylpyrimidine kinase (COG0351; EC 2.7.1.49;EC 2.7.4.7): DESRU_RS00695 (WP_013840214.1, 271 aa)
  4-amino-5-hydroxymethyl-2-methylpyrimidine + ATP = 4-amino-2-methyl-5-(phosphooxymethyl)pyrimidine + ADP + H(+); 4-amino-2-methyl-5-(phosphooxymethyl)pyrimidine + ATP = 4-amino-2-methyl-5-(diphosphooxymethyl)pyrimidine + ADP
- ThiS, Sulfur carrier protein ThiS (COG2104): DESRU_RS00710 (WP_013840217.1, 66 aa)
- ThiE, Thiamine monophosphate synthase (COG0352; EC 2.5.1.3): DESRU_RS00730 (WP_041275251.1, 215 aa)
  (1) 2-[(2R,5Z)-2-carboxy-4-methylthiazol-5(2H)-ylidene]ethyl phosphate + 4-amino-2-methyl-5-(diphosphooxymethyl)pyrimidine + 2 H(+) = thiamine phosphate + CO2 + diphosphate. (2) 2-(2-carboxy-4-methylthiazol-5-yl)ethyl phosphate + 4-amino-2-methyl-5-(diphosphooxymethyl)pyrimidine + 2 H(+) = thiamine phosphate + CO2 + diphosphate. (3) 4-methyl-5-(2-phosphooxyethyl)-thiazole + 4-amino-2-methyl-5-(diphosphooxymethyl)pyrimidine + H(+) = thiamine phosphate + diphosphate
- ThiG, Thiazole synthase ThiGH, ThiG subunit (COG2022; EC 2.8.1.10): DESRU_RS00715 (WP_041275510.1, 257 aa)
  [ThiS sulfur-carrier protein]-C-terminal-Gly-aminoethanethioate + 2-iminoacetate + 1-deoxy-D-xylulose 5-phosphate = [ThiS sulfur-carrier protein]-C-terminal Gly-Gly + 2-[(2R,5Z)-2-carboxy-4-methylthiazol-5(2H)-ylidene]ethyl phosphate + 2 H2O + H(+)
- ThiH, 2-iminoacetate synthase ThiH (COG1060; EC 4.1.99.19): DESRU_RS00720 (WP_041275511.1, 366 aa), DESRU_RS07940 (WP_013841594.1, 367 aa), DESRU_RS07950 (WP_041275346.1, 358 aa), DESRU_RS08320 (WP_013841667.1, 487 aa), DESRU_RS11305 (WP_041275742.1, 484 aa)
  L-tyrosine + S-adenosyl-L-methionine + NADPH = 2-iminoacetate + 4-methylphenol + 5'-deoxyadenosine + L-methionine + NADP(+)
- ThiM, Hydroxyethylthiazole kinase (COG2145; EC 2.7.1.50): DESRU_RS10095 (WP_013842007.1, 265 aa)
  5-(2-hydroxyethyl)-4-methylthiazole + ATP = 4-methyl-5-(2-phosphooxyethyl)-thiazole + ADP + H(+)
- ThiN, Thiamine pyrophosphokinase (COG1564; EC 2.7.6.2): DESRU_RS00670 (WP_013840209.1, 223 aa)
  thiamine + ATP = thiamine diphosphate + AMP + H(+)
Not found in this genome: ThiI (COG0301), ThiL (COG0611), ThiR (COG1992)

Pathway or system: Thiamine biosynthesis.
